A KEGG organism pathway
Organism: Proteus mirabilis BB2000 (Prokaryotes > Bacteria > Enterobacteria > Proteus)
Derived from the reference map by orthology, which does not show that the pathway is active here.

Interactions and regulation (reference wiring, genes placed by orthology)
* ompF/BB2000_0210 [ompF] activates beta-Lactam antibiotics.
* beta-Lactam antibiotics inhibits mrcA, pbpA, ftsI and the complex of acrB/BB2000_0043 [acrB] + acrA/BB2000_0042 [acrA] + tolC/BB2000_1289 [tolC].
* beta-Lactam antibiotics indirectly activates ampG and mppA group (mppA, oppA, oppA2, oppB, oppC, oppD, oppF).
* mppA group indirectly activates nagZ.
* ampG indirectly activates nagZ.

Genes
* ompF (BB2000_0835): outer membrane porin [K09476]
* BB2000_0210: outer membrane protein [K09476]
* ampG (BB2000_0270): muropeptide transporter [K08218]
* nagZ (BB2000_0992): beta-hexosaminidase [K01207; EC 3.2.1.52]
* mppA (BB2000_1390): periplasmic murein peptide-binding protein precursor [K15580]
* oppA (BB2000_1506): oligopeptide ABC transporter, oligopeptide-binding protein [K15580]
* oppA2 (BB2000_1507): oligopeptide ABC transporter, oligopeptide-binding protein [K15580]
* oppB (BB2000_1505): oligopeptide transporter permease [K15581]
* oppC (BB2000_1504): oligopeptide ABC transporter, permease protein [K15582]
* oppD (BB2000_1503): oligopeptide transporter ATP-binding component [K15583]
* oppF (BB2000_1502): oligopeptide ABC transporter, ATP-binding protein [K10823]
* BB2000_3514: hypothetical protein [K18148]
* acrA (BB2000_0295): multidrug efflux protein [K03585]
* BB2000_0042: multidrug efflux pump [K03585]
* acrB (BB2000_0294): inner membrane rnd family protein acrb [K18138]
* BB2000_0043: multidrug efflux pump [K18138]
* BB2000_1289: channel-forming component of a multidrug resistance efflux pump [K12340]
* tolC (BB2000_2487): outer membrane channel protein [K12340]
* mrcA (BB2000_3036): peptidoglycan synthetase [K05366; EC 2.4.99.28, 3.4.16.4]
* pbpA (BB2000_0571): penicillin-binding protein 2 [K05515; EC 3.4.16.4]
* ftsI (BB2000_2151): penicillin-binding protein (peptidoglycan synthetase protein) [K03587; EC 3.4.16.4]

The pathway described above: beta-Lactam resistance - Proteus mirabilis BB2000
KEGG pathway pmib01501
Class: Human Diseases > Drug resistance: antimicrobial
